# GRP
Organism: Pan troglodytes

Receptors in cell-cell communication lists:
1. BRS3: listed by ConnectomeDB2025; inferred from the human pair; PMID 11112777, 30840614
2. GRPR: listed by ConnectomeDB2025; inferred from the human pair; PMID 19463875, 7838118
3. NMBR: listed by ConnectomeDB2025; inferred from the human pair; PMID 10545285